Phosphatidylinositol phosphate biosynthesis in Callaeas wilsoni

Class: Phospholipid metabolism. Proteins placed by automatic annotation (unreviewed entries).

Member: phosphatidylinositol-4,5-bisphosphate 3-kinase (EC 2.7.1.153); non-specific serine/threonine protein kinase (EC 2.7.11.1); phosphatidylinositol 3-kinase (EC 2.7.1.137); phosphatidylinositol-4-phosphate 3-kinase (EC 2.7.1.154). Genes: Pik3cg (CALWIL_R06657, A0A7L4L4A2)
  a 1,2-diacyl-sn-glycero-3-phospho-(1D-myo-inositol-4,5-bisphosphate) + ATP = a 1,2-diacyl-sn-glycero-3-phospho-(1D-myo-inositol-3,4,5-trisphosphate) + ADP + H(+) [RHEA:21292]
  L-seryl-[protein] + ATP = O-phospho-L-seryl-[protein] + ADP + H(+) [RHEA:17989]
  a 1,2-diacyl-sn-glycero-3-phospho-(1D-myo-inositol) + ATP = a 1,2-diacyl-sn-glycero-3-phospho-(1D-myo-inositol-3-phosphate) + ADP + H(+) [RHEA:12709]
  a 1,2-diacyl-sn-glycero-3-phospho-(1D-myo-inositol 4-phosphate) + ATP = a 1,2-diacyl-sn-glycero-3-phospho-(1D-myo-inositol-3,4-bisphosphate) + ADP + H(+) [RHEA:18373]
Member: phosphatidylinositol-4,5-bisphosphate 3-kinase (EC 2.7.1.153); phosphatidylinositol 3-kinase (EC 2.7.1.137). Genes: Pik3cd (CALWIL_R09175, A0A7L4L114)
  a 1,2-diacyl-sn-glycero-3-phospho-(1D-myo-inositol-4,5-bisphosphate) + ATP = a 1,2-diacyl-sn-glycero-3-phospho-(1D-myo-inositol-3,4,5-trisphosphate) + ADP + H(+) [RHEA:21292]
  1-octadecanoyl-2-(5Z,8Z,11Z,14Z)-eicosatetraenoyl-sn-glycero-3-phospho-1D-myo-inositol 4,5-bisphosphate + ATP = 1-octadecanoyl-2-(5Z,8Z,11Z,14Z-eicosatetraenoyl)-sn-glycero-3-phospho-(1D-myo-inositol 3,4,5-triphosphate) + ADP + H(+) [RHEA:43396]
  a 1,2-diacyl-sn-glycero-3-phospho-(1D-myo-inositol) + ATP = a 1,2-diacyl-sn-glycero-3-phospho-(1D-myo-inositol-3-phosphate) + ADP + H(+) [RHEA:12709]
